Tyrosine, Tryptophan, and Phenylalanine Metabolism in Acetobacter ghanensis LMG 23848T
Subsystem of EMBL GEMs Acetobacter ghanensis LMG 23848T, a genome-scale metabolic model of Acetobacter ghanensis LMG 23848T. It holds 20 reactions and 23 genes.
The model file names no subsystems; reactions are grouped by the subsystem or pathway that their identifiers have in BiGG, VMH, KEGG or MetaCyc, so a group may be only a fragment of its pathway.

- D-Erythrose 4-phosphate + H2O + Phosphoenolpyruvate → 2-Dehydro-3-deoxy-D-arabino-heptonate 7-phosphate + Phosphate in the cytosol. 3-deoxy-D-arabino-heptulosonate 7-phosphate synthetase (EC 2.5.1.54), encoded by WP_059024291.1.
- 2-Dehydro-3-deoxy-D-arabino-heptonate 7-phosphate → 3-Dehydroquinate + Phosphate in the cytosol. 3-dehydroquinate synthase (EC 4.2.3.4), no gene assigned.
- 3-Dehydroquinate → 3-Dehydroshikimate + H2O in the cytosol. 3-dehydroquinate dehydratase, irreversible (EC 4.2.1.10), encoded by WP_048854779.1 or WP_059023660.1.
- 3-Dehydroshikimate + H+ + NADPH ⇌ NADP+ + Shikimate in the cytosol. Shikimate dehydrogenase (EC 1.1.1.282), encoded by WP_059023490.1.
- ATP + Shikimate → ADP + H+ + Shikimate 5-phosphate in the cytosol. Shikimate kinase (EC 2.7.1.71), no gene assigned.
- Phosphoenolpyruvate + Shikimate 5-phosphate ⇌ 5-O-(1-Carboxyvinyl)-3-phosphoshikimate + Phosphate in the cytosol. 3-phosphoshikimate 1-carboxyvinyltransferase (EC 2.5.1.19), encoded by WP_059024594.1.
- 5-O-(1-Carboxyvinyl)-3-phosphoshikimate → Chorismate + Phosphate in the cytosol. Chorismate synthase (EC 4.2.3.5), encoded by WP_059023706.1.
- Chorismate + L-Glutamine → Anthranilate + L-Glutamate + H+ + Pyruvate in the cytosol. Anthranilate synthase (EC 4.1.3.27), encoded by WP_059022693.1 or (WP_059023770.1 and WP_059023771.1).
- Anthranilate + 5-Phospho-alpha-D-ribose 1-diphosphate → Diphosphate + N-(5-Phospho-D-ribosyl)anthranilate in the cytosol. Anthranilate phosphoribosyltransferase (EC 2.4.2.18), encoded by WP_083503586.1.
- N-(5-Phospho-D-ribosyl)anthranilate → 1-(2-Carboxyphenylamino)-1-deoxy-D-ribulose 5-phosphate in the cytosol. Phosphoribosylanthranilate isomerase (irreversible) (EC 5.3.1.24), encoded by WP_059023246.1.
- 1-(2-Carboxyphenylamino)-1-deoxy-D-ribulose 5-phosphate + H+ → C'-(3-Indolyl)-glycerol 3-phosphate + CO2 + H2O in the cytosol. Indole-3-glycerol-phosphate synthase (EC 4.1.1.48), encoded by WP_059023769.1.
- C'-(3-Indolyl)-glycerol 3-phosphate + L-Serine → Glyceraldehyde 3-phosphate + H2O + L-Tryptophan in the cytosol. Tryptophan synthase (indoleglycerol phosphate) (EC 4.2.1.20), encoded by WP_059023063.1 and WP_059023064.1.
- C'-(3-Indolyl)-glycerol 3-phosphate → Glyceraldehyde 3-phosphate + Indole in the cytosol. Tryptophan synthase (indoleglycerol phosphate) (EC 4.2.1.20), encoded by WP_059023064.1.
- Indole + L-Serine → H2O + L-Tryptophan in the cytosol. Tryptophan synthase (indole) (EC 4.2.1.20), encoded by WP_059023063.1.
- 2-Oxoglutarate + L-Phenylalanine ⇌ L-Glutamate + Phenylpyruvate in the cytosol. Phenylalanine transaminase (EC 2.6.1.9), encoded by WP_059022742.1 or WP_059023313.1 or WP_059024015.1 or WP_059024317.1 or WP_059024318.1.
- 2-Oxoglutarate + L-Tyrosine ⇌ 3-(4-Hydroxyphenyl)pyruvate + L-Glutamate in the cytosol. Tyrosine transaminase (EC 2.6.1.1, 2.6.1.5, 2.6.1.57), encoded by WP_059022742.1 or WP_059023313.1 or WP_059024317.1 or WP_059024318.1.
- Chorismate → Prephenate in the cytosol. Chorismate mutase (EC 5.4.99.5), encoded by WP_059023639.1.
- NAD+ + Prephenate → 3-(4-Hydroxyphenyl)pyruvate + CO2 + NADH in the cytosol. Prephenate dehydrogenase (EC 1.3.1.12), encoded by WP_059022989.1 or WP_059023639.1 or WP_059024594.1.
- H+ + Prephenate → CO2 + H2O + Phenylpyruvate in the cytosol. Prephenate dehydratase (EC 4.2.1.91), encoded by WP_059023739.1.
- H+ + Indolepyruvate ⇌ CO2 + Indole 3 acetaldehyde in the cytosol. Indole 3 pyruvate decarboxylase (EC 4.1.1.74), encoded by WP_059023150.1.

Genes: WP_083503586.1, WP_059022693.1, WP_059023770.1, WP_059023771.1, WP_059023639.1, WP_059023706.1, WP_059024291.1, WP_048854779.1, WP_059023660.1, WP_059023769.1, WP_059023150.1, WP_059022742.1, WP_059023313.1, WP_059024015.1, WP_059024317.1, WP_059024318.1, WP_059022989.1, WP_059024594.1, WP_059023739.1, WP_059023246.1, WP_059023490.1, WP_059023063.1, WP_059023064.1